Pathway: Monobactam biosynthesis - Xanthomonas theicola
KEGG pathway xth00261
Organism: Xanthomonas theicola (Prokaryotes > Bacteria > other Gammaproteobacteria > Xanthomonas)
Derived from the reference map by orthology, which does not show that the pathway is active here.
Only part of this genome's gene assignments is listed here.
Class: Metabolism > Biosynthesis of other secondary metabolites

Reactions
* L-4-Hydroxyphenylglycine + L-Arginine + L-Serine => Nocardicin G. 5 ATP + 3 L-4-Hydroxyphenylglycine + L-Arginine + L-Serine + H2O <=> 5 AMP + 5 Diphosphate + Nocardicin G + L-4-Hydroxyphenylglycyl-L-arginine (R10880). Catalysed by MbtH protein: G4Q83_12650.
* L-Aspartate => 4-Phospho-L-aspartate. ATP + L-Aspartate <=> ADP + 4-Phospho-L-aspartate (R00480, EC 2.7.2.4). Catalysed by bifunctional aspartokinase / homoserine dehydrogenase 1: thrA (G4Q83_09560); bifunctional diaminopimelate decarboxylase / aspartate kinase: G4Q83_06625.
* Sulfate => Adenylyl sulfate. ATP + Sulfate <=> Diphosphate + Adenylyl sulfate (R00529, EC 2.7.7.4). Catalysed by bifunctional enzyme CysN/CysC: cysN (G4Q83_10750); sulfate adenylyltransferase subunit 2: cysD (G4Q83_10755).
* Pyruvate + L-Aspartate 4-semialdehyde => (2S,4S)-4-Hydroxy-2,3,4,5-tetrahydrodipicolinate. L-Aspartate 4-semialdehyde + Pyruvate <=> (2S,4S)-4-Hydroxy-2,3,4,5-tetrahydrodipicolinate + H2O (R10147, EC 4.3.3.7). Catalysed by 4-hydroxy-tetrahydrodipicolinate synthase: G4Q83_10050.
* (2S,4S)-4-Hydroxy-2,3,4,5-tetrahydrodipicolinate => 2,3,4,5-Tetrahydrodipicolinate. 2,3,4,5-Tetrahydrodipicolinate + NAD+ + H2O <=> (2S,4S)-4-Hydroxy-2,3,4,5-tetrahydrodipicolinate + NADH + H+ (R04198, EC 1.17.1.8). Catalysed by 4-hydroxy-tetrahydrodipicolinate reductase: G4Q83_04620.
* (2S,4S)-4-Hydroxy-2,3,4,5-tetrahydrodipicolinate => 2,3,4,5-Tetrahydrodipicolinate. 2,3,4,5-Tetrahydrodipicolinate + NADP+ + H2O <=> (2S,4S)-4-Hydroxy-2,3,4,5-tetrahydrodipicolinate + NADPH + H+ (R04199, EC 1.17.1.8). Catalysed by 4-hydroxy-tetrahydrodipicolinate reductase: G4Q83_04620.

Other genes on the map
* G4Q83_02025: aspartate-semialdehyde dehydrogenase [K00133; EC 1.2.1.11]
